Tyrosine metabolism - Enterococcus devriesei
KEGG pathway ede00350
Organism: Enterococcus devriesei (Prokaryotes > Bacteria > Bacilli > Enterococcus)
Derived from the reference map by orthology, which does not show that the pathway is active here.
Only part of this genome's gene assignments is listed here.
Class: Metabolism > Amino acid metabolism

Reactions
L-Tyrosine <=> 3-(4-Hydroxyphenyl)pyruvate. L-Tyrosine + 2-Oxoglutarate <=> 3-(4-Hydroxyphenyl)pyruvate + L-Glutamate (R00734, EC 2.6.1.9). Catalysed by histidinol-phosphate aminotransferase: hisC (AAEO79_03320).
4-Hydroxyphenylacetaldehyde => 4-Hydroxyphenylethanol. 4-Hydroxyphenylethanol + NAD+ <=> 4-Hydroxyphenylacetaldehyde + NADH + H+ (R04304, EC 1.1.1.90). Catalysed by aryl-alcohol dehydrogenase: AAEO79_15300.
Succinate semialdehyde => Succinate. Succinate semialdehyde + NAD+ + H2O <=> Succinate + NADH + H+ (R00713, EC 1.2.1.16). Catalysed by succinate-semialdehyde dehydrogenase / glutarate-semialdehyde dehydrogenase: AAEO79_11080.
Succinate semialdehyde => Succinate. Succinate semialdehyde + NADP+ + H2O <=> Succinate + NADPH + H+ (R00714, EC 1.2.1.16, 1.2.1.79). Catalysed by succinate-semialdehyde dehydrogenase / glutarate-semialdehyde dehydrogenase: AAEO79_11080.
3,4-Dihydroxyphenylethyleneglycol <=> 3,4-Dihydroxymandelaldehyde. 3,4-Dihydroxyphenylethyleneglycol + NAD+ <=> 3,4-Dihydroxymandelaldehyde + NADH + H+ (R04880, EC 1.1.1.1). Catalysed by acetaldehyde dehydrogenase / alcohol dehydrogenase: adhE (AAEO79_01155), adhE (AAEO79_01170).
